Lipid A biosynthesis in Methylacidimicrobium AP8

Genome GCF_903064525.1 (Verrucomicrobiota); 9 of 9 orthologous groups present.

- LpxA, Acyl-[acyl carrier protein]--UDP-N-acetylglucosamine O-acyltransferase (COG1043; EC 2.3.1.129): MTHMO_RS01270 (WP_202213174.1, 263 aa), MTHMO_RS08765 (WP_202214437.1, 273 aa)
- LpxC, UDP-3-O-acyl-N-acetylglucosamine deacetylase (COG0774; EC 3.5.1.108): MTHMO_RS01265 (WP_202213173.1, 437 aa)
- LpxD, UDP-3-O-[3-hydroxymyristoyl] glucosamine N-acyltransferase (COG1044; EC 2.3.1.191): MTHMO_RS04925 (WP_202213789.1, 353 aa)
- LpxB, Lipid A disaccharide synthetase (COG0763; EC 2.4.1.182): MTHMO_RS01585 (WP_202213230.1, 486 aa)
- LpxK, Tetraacyldisaccharide-1-P 4'-kinase (Lipid A 4'-kinase) (COG1663; EC 2.7.1.130): MTHMO_RS08665 (WP_202214419.1, 417 aa)
- KdsA, 3-deoxy-D-manno-octulosonic acid (KDO) 8-phosphate synthase (COG2877; EC 2.5.1.55): MTHMO_RS04835 (WP_202213773.1, 267 aa)
- KdsB, CMP-2-keto-3-deoxyoctulosonic acid synthetase (COG1212; EC 2.7.7.38): MTHMO_RS04845 (WP_202213775.1, 244 aa)
- KdtA, 3-deoxy-D-manno-octulosonic-acid transferase (COG1519; EC 2.4.99.12;EC 2.4.99.13): MTHMO_RS09460 (WP_202214552.1, 447 aa)
- LpxP, Palmitoleoyl-ACP: Kdo2-lipid-IV acyltransferase (COG1560; EC 2.3.1.242): MTHMO_RS03630 (WP_202213573.1, 311 aa)
